alpha-Linolenic acid metabolism - Lacinutrix venerupis
KEGG pathway lvn00592
Organism: Lacinutrix venerupis (Prokaryotes > Bacteria > Bacteroidota > Lacinutrix)
The steps and any description are KEGG's general ones. This genome's genes are matched to them by orthology.
Class: Metabolism > Lipid metabolism

[Reactions]
3-Oxo-OPC8-CoA => OPC6-CoA. OPC6-CoA + Acetyl-CoA <=> CoA + 3-Oxo-OPC8-CoA (R07891, EC 2.3.1.16). Catalysed by acetyl-CoA acyltransferase: BWR22_05550.
3-Oxo-OPC6-CoA => OPC4-CoA. OPC4-CoA + Acetyl-CoA <=> CoA + 3-Oxo-OPC6-CoA (R07895, EC 2.3.1.16). Catalysed by acetyl-CoA acyltransferase: BWR22_05550.
3-Oxo-OPC4-CoA => (+)-7-Isojasmonic acid CoA. (+)-7-Isojasmonic acid CoA + Acetyl-CoA <=> CoA + 3-Oxo-OPC4-CoA (R07899, EC 2.3.1.16). Catalysed by acetyl-CoA acyltransferase: BWR22_05550.
Phosphatidylcholine => (9Z,12Z,15Z)-Octadecatrienoic acid. Phosphatidylcholine + H2O <=> 1-Acyl-sn-glycero-3-phosphocholine + (9Z,12Z,15Z)-Octadecatrienoic acid (R07859, EC 3.1.1.4). Catalysed by phospholipase A1/A2: BWR22_11170.
Phosphatidylcholine => (9Z,12Z,15Z)-Octadecatrienoic acid. Phosphatidylcholine + H2O <=> 2-Acyl-sn-glycero-3-phosphocholine + (9Z,12Z,15Z)-Octadecatrienoic acid (R07860, EC 3.1.1.32). Catalysed by phospholipase A1/A2: BWR22_11170.
